Organism: Chondrinema litorale WSW3-B12, genome GCF_026250525.1 (Bacteroidota); 4 of 8 orthologous groups of one pathway present.

- PlsC, 1-acyl-sn-glycerol-3-phosphate acyltransferase (COG0204; EC 2.3.1.51): OQ292_RS04080 (WP_284684774.1, 264 aa), OQ292_RS07005 (WP_284685340.1, 251 aa), OQ292_RS10695 (WP_284682119.1, 256 aa), OQ292_RS10805 (WP_284682140.1, 540 aa), OQ292_RS13210 (WP_284682603.1, 189 aa), OQ292_RS13540 (WP_284682669.1, 449 aa)
- CdsA, CDP-diglyceride synthetase (COG0575; EC 2.7.7.41): OQ292_RS07950 (WP_284685524.1, 276 aa)
- Psd, Phosphatidylserine decarboxylase (COG0688; EC 4.1.1.65): OQ292_RS04940 (WP_284684943.1, 220 aa)
- PgpB, Membrane-associated phospholipid phosphatase (COG0671; EC 3.1.3.27): OQ292_RS01155 (WP_284684212.1, 194 aa), OQ292_RS22470 (WP_284686193.1, 256 aa), OQ292_RS33780 (WP_284688697.1, 214 aa), OQ292_RS35330 (WP_284688978.1, 229 aa), OQ292_RS38400 (WP_284689568.1, 198 aa)
Not found in this genome: PlsB (COG2937), Cls (COG1502), PgsA (COG0558), PgpA (COG1267)

Pathway or system: Phospholipid biosynthesis.
